Organism: Duganella fentianensis. Proteins placed by automatic annotation (unreviewed entries).

Sub-pathway: 2,5-dioxopentanoate from D-glucarate
Step 2 of 2: 5-dehydro-4-deoxyglucarate dehydratase (EC 4.2.1.41). Genes: kdgD (GTP23_17965, A0A845I1B4)
  5-dehydro-4-deoxy-D-glucarate + H(+) = 2,5-dioxopentanoate + CO2 + H2O [RHEA:24608]

Pathway: D-glucarate degradation (carbohydrate acid metabolism) in Duganella fentianensis.
